Organism: Phyllostachys edulis
Source: MapMan bin assignment (PLAZA 5.0)

NuA4 acetyltransferase complex (30):
PH02Gene02477, PH02Gene04963, PH02Gene08498, PH02Gene11040, PH02Gene12880, PH02Gene12998, PH02Gene16236, PH02Gene18198, PH02Gene20291, PH02Gene21635, PH02Gene22032, PH02Gene22879, PH02Gene26109, PH02Gene26344, PH02Gene28204, PH02Gene28277, PH02Gene30214, PH02Gene31493, PH02Gene32982, PH02Gene33468, PH02Gene35375, PH02Gene35493, PH02Gene43394, PH02Gene43804, PH02Gene45199,
PH02Gene45736, PH02Gene46096, PH02Gene47452, PH02Gene48922, PH02Gene49265

Acetyltransferase (5):
PH02Gene10535, PH02Gene14356, PH02Gene29768, PH02Gene38095, PH02Gene39062

MapMan bin: Chromatin organisation > post-translational histone modification > histone acetylation
Identifier: 12.3.1
Parent bin: Chromatin organisation > post-translational histone modification
Child terms with annotated genes: Chromatin organisation > post-translational histone modification > histone acetylation > NuA4 histone acetyltransferase complex (30); Chromatin organisation > post-translational histone modification > histone acetylation > histone acetyltransferase (HAC/HPCAT) (5)
